# Protein homeostasis > ubiquitin-proteasome system > 26S proteasome > 20S core particle > alpha-type components > component alpha type-3

Organism: Solanum tuberosum
Source: MapMan bin assignment (PLAZA 5.0)

Genes assigned to this bin (2):
- LOC102577646 (proteasome-like protein alpha subunit)
- LOC102589450 (proteasome subunit alpha type-4-like)

Identifier: 19.2.5.1.1.3
Parent bin: Protein homeostasis > ubiquitin-proteasome system > 26S proteasome > 20S core particle > alpha-type components
